MapMan bin: DNA damage response > base excision repair (BER) > DNA phosphatase (ZDP)
Species: Zea mays
Database: MapMan bin assignment (PLAZA 5.0)
Identifier: 14.5.6
Parent bin: DNA damage response > base excision repair (BER)

Genes assigned to this bin (1):
- LOC541878 (diphosphonucleotide phosphatase 2)
